KIF21A
Organism: Homo sapiens

Predicted complexes listed under this subunit:
1. KANK2, KIF21A, CCAR2 [hu.MAP3]